Organism: Propioniferax innocua. Proteins placed by automatic annotation (unreviewed entries).

Sub-pathway: (S)-malate from isocitrate
Step 2 of 2: malate synthase (EC 2.3.3.9). Genes: glcB (FB460_0228, A0A542ZQ07)
  glyoxylate + acetyl-CoA + H2O = (S)-malate + CoA + H(+) [RHEA:18181]

Pathway: glyoxylate cycle (carbohydrate metabolism) in Propioniferax innocua.
